A KEGG organism pathway
Organism: Corynebacterium riegelii (Prokaryotes > Bacteria > Actinomycetota > Corynebacterium)
Derived from the reference map by orthology, which does not show that the pathway is active here.
Only part of this genome's gene assignments is listed here.

Reaction sequence 1 (genes listed for only part of it)
1. L-Glutamate => 4-Aminobutanoate. Reaction R00261.
2. 4-Aminobutanoate <=> Succinate semialdehyde. 4-Aminobutanoate + 2-Oxoglutarate <=> Succinate semialdehyde + L-Glutamate (R01648, EC 2.6.1.19). Catalysed by 4-aminobutyrate aminotransferase / (S)-3-amino-2-methylpropionate transaminase / 5-aminovalerate transaminase: AK829_01300.
3. Succinate semialdehyde => Succinate. Succinate semialdehyde + NAD+ + H2O <=> Succinate + NADH + H+ (R00713, EC 1.2.1.16). Catalysed by succinate-semialdehyde dehydrogenase / glutarate-semialdehyde dehydrogenase: AK829_01070, gabD2 (AK829_02275). Alternatively: Succinate semialdehyde + NADP+ + H2O <=> Succinate + NADPH + H+ (R00714, EC 1.2.1.16, 1.2.1.79). Catalysed by succinate-semialdehyde dehydrogenase / glutarate-semialdehyde dehydrogenase: AK829_01070, gabD2.

Further reactions
* L-Glutamate <=> Ammonia + 2-Oxoglutarate. L-Glutamate + NADP+ + H2O <=> 2-Oxoglutarate + Ammonia + NADPH + H+ (R00248, EC 1.4.1.4). Catalysed by glutamate dehydrogenase (NADP+): AK829_01915.
* L-Glutamate => L-Glutamine. ATP + L-Glutamate + Ammonia <=> ADP + Orthophosphate + L-Glutamine (R00253, EC 6.3.1.2). Catalysed by glutamine synthetase: AK829_01185, AK829_01270.
* L-Glutamine => Ammonia + L-Glutamate. L-Glutamine + H2O <=> L-Glutamate + Ammonia (R00256, EC 3.5.1.2, 6.3.5.5). Catalysed by carbamoyl-phosphate synthase large subunit: carB (AK829_03025); phosphoribosylformylglycinamidine synthase subunit PurQ / glutaminase: AK829_11935.
* L-Glutamine => Carbamoyl phosphate. 2 ATP + L-Glutamine + HCO3- + H2O <=> 2 ADP + Orthophosphate + L-Glutamate + Carbamoyl phosphate (R00575, EC 6.3.5.5). Catalysed by carbamoyl-phosphate synthase large subunit: carB.
* L-Glutamine => D-Glucosamine 6-phosphate. L-Glutamine + D-Fructose 6-phosphate <=> L-Glutamate + D-Glucosamine 6-phosphate (R00768, EC 2.6.1.16). Catalysed by glutamine---fructose-6-phosphate transaminase (isomerizing): AK829_08045.
* L-Glutamine => 5-Phosphoribosylamine. 5-Phosphoribosylamine + Diphosphate + L-Glutamate <=> L-Glutamine + 5-Phospho-alpha-D-ribose 1-diphosphate + H2O (R01072, EC 2.4.2.14). Catalysed by amidophosphoribosyltransferase: AK829_11955.
* L-Alanine <=> Pyruvate. L-Alanine + 2-Oxoglutarate <=> Pyruvate + L-Glutamate (R00258, EC 2.6.1.2). Catalysed by alanine-synthesizing transaminase: AK829_11080.
* L-Aspartate => Fumarate. L-Aspartate <=> Fumarate + Ammonia (R00490, EC 4.3.1.1). Catalysed by aspartate ammonia-lyase: aspA (AK829_03430).
* L-Aspartate <=> L-Asparagine. ATP + L-Aspartate + L-Glutamine + H2O <=> AMP + Diphosphate + L-Asparagine + L-Glutamate (R00578, EC 6.3.5.4). Catalysed by asparagine synthase (glutamine-hydrolysing): AK829_01415.
* L-Aspartate => N6-(1,2-Dicarboxyethyl)-AMP. GTP + IMP + L-Aspartate <=> GDP + Orthophosphate + N6-(1,2-Dicarboxyethyl)-AMP (R01135, EC 6.3.4.4). Catalysed by adenylosuccinate synthase: AK829_11395.
* N6-(1,2-Dicarboxyethyl)-AMP => Fumarate. N6-(1,2-Dicarboxyethyl)-AMP <=> Fumarate + AMP (R01083, EC 4.3.2.2). Catalysed by adenylosuccinate lyase: AK829_11880.
* L-Aspartate => N-Carbamoyl-L-aspartate. Carbamoyl phosphate + L-Aspartate <=> Orthophosphate + N-Carbamoyl-L-aspartate (R01397, EC 2.1.3.2). Catalysed by aspartate carbamoyltransferase catalytic subunit: AK829_03010.
* L-Aspartate => N-(L-Arginino)succinate. ATP + L-Citrulline + L-Aspartate <=> AMP + Diphosphate + N-(L-Arginino)succinate (R01954, EC 6.3.4.5). Catalysed by argininosuccinate synthase: AK829_03870.
* N-(L-Arginino)succinate => Fumarate. N-(L-Arginino)succinate <=> Fumarate + L-Arginine (R01086, EC 4.3.2.1). Catalysed by argininosuccinate lyase: AK829_03865.

The pathway described above: Alanine, aspartate and glutamate metabolism - Corynebacterium riegelii
KEGG pathway crie00250
Class: Metabolism > Amino acid metabolism
